One subsystem of Psychrobacter_glaciei_A27_bc71_testmultiplegenomes (TheMEMOLab/SalmonMicrobialGenomeAtlas_SMGA), a genome-scale metabolic model of Psychrobacter glaciei: 12 reactions and 11 genes.
The model file names no subsystems; reactions are grouped by the subsystem or pathway that their identifiers have in BiGG, VMH, KEGG or MetaCyc, so a group may be only a fragment of its pathway.

1. N Succinyl LL 2 6 diaminoheptanedioate amidohydrolase, EC 3.5.1.18
   H2O + N-Succinyl-LL-2,6-diaminoheptanedioate <=> Succinate + LL-2,6-Diaminoheptanedioate  (cytosol)
   Genes: Psychrobacter_glaciei_A27_bc71__testmultiplegenomes.RAST.CDS.927

2. LL 2 6 Diaminoheptanedioate 2 epimerase, EC 5.1.1.7
   LL-2,6-Diaminoheptanedioate <=> 26dap_M  (cytosol)
   Genes: Psychrobacter_glaciei_A27_bc71__testmultiplegenomes.RAST.CDS.469

3. meso 2 6 diaminoheptanedioate carboxy lyase L lysine forming, EC 4.1.1.20
   H+ + 26dap_M => CO2 + L-Lysine  (cytosol)
   Genes: Psychrobacter_glaciei_A27_bc71__testmultiplegenomes.RAST.CDS.468

4. UDP N acetylmuramoyl L alanyl D glutamate L meso 2 6 diaminoheptanedioate gamma ligase ADP forming, EC 6.3.2.13
   ATP + 26dap_M + UDP-N-acetylmuramoyl-L-alanyl-D-glutamate => H+ + ADP + Phosphate + UDP-N-acetylmuramoyl-L-alanyl-D-gamma-glutamyl-meso-2,6-diaminopimelate  (cytosol)
   Genes: Psychrobacter_glaciei_A27_bc71__testmultiplegenomes.RAST.CDS.12

5. UDP N acetylmuramoyl L alanyl D glutamyl meso 2 6 diaminoheptanedioate D alanyl D alanine ligaseADP forming, EC 6.3.2.10, 6.3.2.15
   ATP + D-Alanyl-D-alanine + UDP-N-acetylmuramoyl-L-alanyl-D-gamma-glutamyl-meso-2,6-diaminopimelate => H+ + ADP + Phosphate + UDP-N-acetylmuramoyl-L-alanyl-D-glutamyl-meso-2,6-diaminopimeloyl-D-alanyl-D-alanine  (cytosol)
   Genes: Psychrobacter_glaciei_A27_bc71__testmultiplegenomes.RAST.CDS.1145 or Psychrobacter_glaciei_A27_bc71__testmultiplegenomes.RAST.CDS.11

6. R04336, EC 3.5.99.-
   l2a6o => H2O + H+ + 2,3,4,5-Tetrahydrodipicolinate  (cytosol)
   Genes: unknown gene

7. 2 3 4 5 Tetrahydrodipicolinate NADP plus oxidoreductase, EC 1.3.1.26
   Nicotinamide adenine dinucleotide phosphate + 2,3,4,5-Tetrahydrodipicolinate <=> H+ + Nicotinamide adenine dinucleotide phosphate - reduced + 2,3-Dihydrodipicolinate  (cytosol)
   Genes: Psychrobacter_glaciei_A27_bc71__testmultiplegenomes.RAST.CDS.207

8. 2 3 4 5 tetrahydrodipicolinate NAD plus 4 oxidoreductase, EC 1.17.1.8
   H2O + Nicotinamide adenine dinucleotide + 2,3,4,5-Tetrahydrodipicolinate <=> H+ + Nicotinamide adenine dinucleotide - reduced + 2,3-Dihydrodipicolinate  (cytosol)
   Genes: Psychrobacter_glaciei_A27_bc71__testmultiplegenomes.RAST.CDS.207

9. 2 3 4 5 tetrahydrodipicolinate NADP plus 4 oxidoreductase
   H2O + Nicotinamide adenine dinucleotide phosphate + 2,3,4,5-Tetrahydrodipicolinate <=> H+ + Nicotinamide adenine dinucleotide phosphate - reduced + 2,3-Dihydrodipicolinate  (cytosol)
   Genes: Psychrobacter_glaciei_A27_bc71__testmultiplegenomes.RAST.CDS.207

10. L aspartate 4 semialdehyde hydro lyase adding pyruvate and cyclizing 2S 4S 4 hydroxy 2 3 4 5 tetrahydrodipicolinate forming, EC 4.3.3.7
   Pyruvate + L-Aspartate 4-semialdehyde <=> H2O + H+ + 2,3-Dihydrodipicolinate  (cytosol)
   Genes: Psychrobacter_glaciei_A27_bc71__testmultiplegenomes.RAST.CDS.374 or Psychrobacter_glaciei_A27_bc71__testmultiplegenomes.RAST.CDS.1578

11. Succinyl CoA 2 3 4 5 tetrahydropyridine 2 6 dicarboxylate N succinyltransferase, EC 2.3.1.117
   H2O + Succinyl-CoA + 2,3,4,5-Tetrahydrodipicolinate => Coenzyme A + N-Succinyl-2-L-amino-6-oxoheptanedioate  (cytosol)
   Genes: Psychrobacter_glaciei_A27_bc71__testmultiplegenomes.RAST.CDS.1210

12. N Succinyl L 2 6 diaminoheptanedioate 2 oxoglutarate amino transferase, EC 2.6.1.17
   2-Oxoglutarate + N-Succinyl-LL-2,6-diaminoheptanedioate <=> L-Glutamate + N-Succinyl-2-L-amino-6-oxoheptanedioate  (cytosol)
   Genes: Psychrobacter_glaciei_A27_bc71__testmultiplegenomes.RAST.CDS.744

Genes: Psychrobacter_glaciei_A27_bc71__testmultiplegenomes.RAST.CDS.468, Psychrobacter_glaciei_A27_bc71__testmultiplegenomes.RAST.CDS.927, Psychrobacter_glaciei_A27_bc71__testmultiplegenomes.RAST.CDS.469, Psychrobacter_glaciei_A27_bc71__testmultiplegenomes.RAST.CDS.12, Psychrobacter_glaciei_A27_bc71__testmultiplegenomes.RAST.CDS.207, Psychrobacter_glaciei_A27_bc71__testmultiplegenomes.RAST.CDS.1210, Psychrobacter_glaciei_A27_bc71__testmultiplegenomes.RAST.CDS.744, Psychrobacter_glaciei_A27_bc71__testmultiplegenomes.RAST.CDS.1145, Psychrobacter_glaciei_A27_bc71__testmultiplegenomes.RAST.CDS.11, Psychrobacter_glaciei_A27_bc71__testmultiplegenomes.RAST.CDS.374, Psychrobacter_glaciei_A27_bc71__testmultiplegenomes.RAST.CDS.1578

Subsystem: Lysine biosynthesis